# alcama
Organism: Danio rerio
Protein name: CD166 antigen homolog A

Receptors in cell-cell communication lists:
1. alcama (CD166 antigen homolog A): listed by ConnectomeDB2025; inferred from the human pair; PMID 15048703, 23052204
2. chl1a: listed by ConnectomeDB2025; inferred from the human pair; PMID 31300520
3. l1camb: listed by ConnectomeDB2025; inferred from the human pair; PMID 31300520
4. nrp1a (Neuropilin-1a): listed by ConnectomeDB2025; inferred from the human pair; PMID 31300520
5. si:ch211-161n3.3: listed by ConnectomeDB2025; inferred from the human pair; PMID 16352806